Pathway: Lipopolysaccharide biosynthesis - Pigmentiphaga sp. H8
KEGG pathway pig00540
Organism: Pigmentiphaga sp. H8 (Prokaryotes > Bacteria > Betaproteobacteria > Pigmentiphaga)
Genes are placed on KEGG's reference pathway by orthology. The organism may not use every step.
Class: Metabolism > Glycan biosynthesis and metabolism

KDO2-lipid A biosynthesis, Raetz pathway, LpxL-LpxM type (module M00060, partly present):
1. UDP-N-acetyl-alpha-D-glucosamine => UDP-3-O-(3-hydroxytetradecanoyl)-N-acetylglucosamine. (3R)-3-Hydroxytetradecanoyl-[acyl-carrier protein] + UDP-N-acetyl-alpha-D-glucosamine <=> Acyl-carrier protein + UDP-3-O-(3-hydroxytetradecanoyl)-N-acetylglucosamine (R04567, EC 2.3.1.129). Catalysed by UDP-N-acetylglucosamine acyltransferase: EGT29_14815.
2. UDP-3-O-(3-hydroxytetradecanoyl)-N-acetylglucosamine => UDP-3-O-(3-hydroxytetradecanoyl)-D-glucosamine. UDP-3-O-(3-hydroxytetradecanoyl)-N-acetylglucosamine + H2O <=> UDP-3-O-(3-hydroxytetradecanoyl)-D-glucosamine + Acetate (R04587, EC 3.5.1.108). Catalysed by UDP-3-O-[3-hydroxymyristoyl] N-acetylglucosamine deacetylase: EGT29_23330.
3. UDP-3-O-(3-hydroxytetradecanoyl)-D-glucosamine => UDP-2,3-bis(3-hydroxytetradecanoyl)glucosamine. UDP-3-O-(3-hydroxytetradecanoyl)-D-glucosamine + (3R)-3-Hydroxytetradecanoyl-[acyl-carrier protein] <=> UDP-2,3-bis(3-hydroxytetradecanoyl)glucosamine + Acyl-carrier protein (R04550, EC 2.3.1.191). Catalysed by UDP-3-O-[3-hydroxymyristoyl] glucosamine N-acyltransferase: lpxD (EGT29_14825).
4. UDP-2,3-bis(3-hydroxytetradecanoyl)glucosamine => Lipid X. UDP-2,3-bis(3-hydroxytetradecanoyl)glucosamine + H2O <=> UMP + Lipid X (R04549, EC 3.6.1.54). Catalysed by UDP-2,3-diacylglucosamine hydrolase: EGT29_09715.
5. UDP-2,3-bis(3-hydroxytetradecanoyl)glucosamine + Lipid X => Lipid A disaccharide. UDP-2,3-bis(3-hydroxytetradecanoyl)glucosamine + Lipid X <=> UDP + Lipid A disaccharide (R04606, EC 2.4.1.182). Catalysed by lipid-A-disaccharide synthase: lpxB (EGT29_14810).
6. Lipid A disaccharide => 2,3,2'3'-Tetrakis(3-hydroxytetradecanoyl)-D-glucosaminyl-1,6-beta-D-glucosamine 1,4'-bisphosphate. ATP + Lipid A disaccharide <=> ADP + 2,3,2'3'-Tetrakis(3-hydroxytetradecanoyl)-D-glucosaminyl-1,6-beta-D-glucosamine 1,4'-bisphosphate (R04657, EC 2.7.1.130). Catalysed by tetraacyldisaccharide 4'-kinase: EGT29_18455.
7. 2,3,2'3'-Tetrakis(3-hydroxytetradecanoyl)-D-glucosaminyl-1,6-beta-D-glucosamine 1,4'-bisphosphate => 3-Deoxy-D-manno-octulosonyl-lipid IV(A). 2,3,2'3'-Tetrakis(3-hydroxytetradecanoyl)-D-glucosaminyl-1,6-beta-D-glucosamine 1,4'-bisphosphate + CMP-3-deoxy-D-manno-octulosonate <=> 3-Deoxy-D-manno-octulosonyl-lipid IV(A) + CMP (R04658, EC 2.4.99.12). Catalysed by 3-deoxy-D-manno-octulosonic-acid transferase: EGT29_05050.
8. 3-Deoxy-D-manno-octulosonyl-lipid IV(A) => KDO2-lipid IVA. 3-Deoxy-D-manno-octulosonyl-lipid IV(A) + CMP-3-deoxy-D-manno-octulosonate <=> KDO2-lipid IVA + CMP (R05074, EC 2.4.99.13). Catalysed by 3-deoxy-D-manno-octulosonic-acid transferase: EGT29_05050.
9. KDO2-lipid IVA => Lauroyl-KDO2-lipid IV(A). Dodecanoyl-[acyl-carrier protein] + KDO2-lipid IVA <=> Lauroyl-KDO2-lipid IV(A) + Acyl-carrier protein (R05146, EC 2.3.1.241). Catalysed by Kdo2-lipid IVA lauroyltransferase/acyltransferase: EGT29_25310.
10. Lauroyl-KDO2-lipid IV(A) => KDO2-lipid A. Reaction R05075. No gene is listed for this step.

Further reactions:
1-Dephospho-KDO2-lipid A => 1-PEtN-KDO2-lipid A. Phosphatidylethanolamine + 1-Dephospho-KDO2-lipid A <=> Diacylglycerol + 1-PEtN-KDO2-lipid A (R12202, EC 2.7.8.43). Catalysed by lipid A ethanolaminephosphotransferase: EGT29_14075.
Lipid IVB => Deacyl-lipid IVB. Lipid IVB + H2O <=> Deacyl-lipid IVB + (R)-3-Hydroxymyristic acid (R12198, EC 3.1.1.-). Catalysed by lipid A 3-O-deacylase: EGT29_15990.
2,3,2'3'-Tetrakis(3-hydroxytetradecanoyl)-D-glucosaminyl-1,6-beta-D-glucosamine 1,4'-bisphosphate => Deacyl-lipid IVA. 2,3,2'3'-Tetrakis(3-hydroxytetradecanoyl)-D-glucosaminyl-1,6-beta-D-glucosamine 1,4'-bisphosphate + H2O <=> Deacyl-lipid IVA + (R)-3-Hydroxymyristic acid (R12199, EC 3.1.1.-). Catalysed by lipid A 3-O-deacylase: EGT29_15990.
KDO2-lipid A => KDO2-lipid A 1-(2-aminoethyl diphosphate). Phosphatidylethanolamine + KDO2-lipid A <=> Diacylglycerol + KDO2-lipid A 1-(2-aminoethyl diphosphate) (R11555, EC 2.7.8.43). Catalysed by lipid A ethanolaminephosphotransferase: EGT29_14075.
KDO2-lipid A 1-(2-aminoethyl diphosphate) => KDO2-lipid A 1,4'-bis(2-aminoethyl diphosphate). Phosphatidylethanolamine + KDO2-lipid A 1-(2-aminoethyl diphosphate) <=> Diacylglycerol + KDO2-lipid A 1,4'-bis(2-aminoethyl diphosphate) (R11557, EC 2.7.8.43). Catalysed by lipid A ethanolaminephosphotransferase: EGT29_14075.
KDO2-lipid A => (S)-2-Hydroxymyristate-modified lipid A. KDO2-lipid A + 2-Oxoglutarate + Oxygen <=> (S)-2-Hydroxymyristate-modified lipid A + Succinate + CO2 (R12210, EC 1.14.11.-). Catalysed by beta-hydroxylase: lpxO (EGT29_09130).
Octadecanoyl-[acyl-carrier protein] + H. pylori KDO2-lipid IVA <=> Stearoyl-KDO2-lipid IVA + Acyl-carrier protein (R12193, EC 2.3.1.-). Catalysed by Kdo2-lipid IVA lauroyltransferase/acyltransferase: EGT29_25310.
3-Deoxy-D-manno-octulosonyl-lipid IV(A) + CMP-3-deoxy-D-manno-octulosonate <=> Di[3-deoxy-D-manno-octulosonyl]-lipid IV(A) + CMP (R06285, EC 2.4.99.13). Catalysed by 3-deoxy-D-manno-octulosonic-acid transferase: EGT29_05050.

Other genes on the map:
waaC (EGT29_05045): lipopolysaccharide heptosyltransferase I [K02841; EC 2.4.99.23]
EGT29_19260: heptosyltransferase [K02843; EC 2.4.99.24]
rfaQ (EGT29_19265): putative lipopolysaccharide heptosyltransferase III [K02849; EC 2.4.99.25]
